One subsystem of phaeogem Chordaria linearis, a genome-scale metabolic model of Chordaria linearis: 4 reactions and 12 genes.

1. RXN-20519
   2-arachidonoyl-sn-glycero-3-phospho-D-myo-inositol 4,5-bisphosphate + H2O => 2-arachidonoylglycerol + D-myo-inositol (1,4,5)-trisphosphate + H+  (cytosol)
   Genes: (C_linearis_contig75_15088_1) or (C_linearis_contig76_15236_1) or (C_linearis_contig3_7904_1) or (C_linearis_contig31_8270_1)

2. RXN-20523
   a 1-acyl-2-arachidonoyl-sn-glycero-3-phospho-D-myo-inositol 4,5-bisphosphate + H2O => an 1-acyl-2-arachidonoyl-sn-glycerol + D-myo-inositol (1,4,5)-trisphosphate + H+  (cytosol)
   Genes: (C_linearis_contig75_15088_1) or (C_linearis_contig76_15236_1) or (C_linearis_contig3_7904_1) or (C_linearis_contig31_8270_1)

3. RXN-20534
   a 1-acyl-2-arachidonoyl-phosphatidylcholine + H2O => an 1-acyl-2-arachidonoyl-sn-glycerol + phosphocholine + H+  (cytosol)
   Genes: C_linearis_contig26_6542_1

4. RXN-20535
   a 1-acyl-2-arachidonoyl-sn-glycerol 3-phosphate + H2O => an 1-acyl-2-arachidonoyl-sn-glycerol + phosphate  (cytosol)
   Genes: (C_linearis_contig15_3226_1) or (C_linearis_contig44_10845_1) or (C_linearis_contig11_1277_1) or (C_linearis_contig109_1109_1) or (C_linearis_contig5_11480_1) or (C_linearis_contig65_13820_1) or (C_linearis_contig48_11243_1)

Genes: C_linearis_contig75_15088_1, C_linearis_contig76_15236_1, C_linearis_contig3_7904_1, C_linearis_contig31_8270_1, C_linearis_contig26_6542_1, C_linearis_contig15_3226_1, C_linearis_contig44_10845_1, C_linearis_contig11_1277_1, C_linearis_contig109_1109_1, C_linearis_contig5_11480_1, C_linearis_contig65_13820_1, C_linearis_contig48_11243_1

Subsystem: 2-arachidonoylglycerol biosynthesis